Organism: Anaerolinea thermophila UNI-1. Proteins placed by automatic annotation (unreviewed entries).

Sub-pathway: XMP from xanthine
Step 1 of 1: xanthine phosphoribosyltransferase (EC 2.4.2.22). Genes: xpt (ANT_25520, E8MZN0)
  XMP + diphosphate = xanthine + 5-phospho-alpha-D-ribose 1-diphosphate [RHEA:10800]

Pathway: XMP biosynthesis via salvage pathway (purine metabolism) in Anaerolinea thermophila UNI-1.
